Pathway: Pantothenate and CoA biosynthesis - Litorimonas sp. RW-G-Af-16
KEGG pathway lij00770
Organism: Litorimonas sp. RW-G-Af-16 (Prokaryotes > Bacteria > Alphaproteobacteria > Litorimonas)
Derived from the reference map by orthology, which does not show that the pathway is active here.
Only part of this genome's gene assignments is listed here.
Class: Metabolism > Metabolism of cofactors and vitamins

[Reactions]
  Pantetheine 4'-phosphate <=> Dephospho-CoA. Dephospho-CoA + H2O <=> Pantetheine 4'-phosphate + AMP (R03036, EC 3.6.1.9). Catalysed by nucleoside triphosphate diphosphatase: mazG (ACJ3XI_04255).
